Valine, leucine and isoleucine biosynthesis - Portunus trituberculatus (swimming crab)
KEGG pathway ptru00290
Organism: Portunus trituberculatus (swimming crab) (Eukaryotes > Animals > other Arthropods > Crustaceans)
Derived from the reference map by orthology, which does not show that the pathway is active here.
Class: Metabolism > Amino acid metabolism

Reactions:
- 3-Methyl-2-oxobutanoic acid => L-Valine. L-Valine + 2-Oxoglutarate <=> 3-Methyl-2-oxobutanoic acid + L-Glutamate (R01214, EC 2.6.1.42). Catalysed by branched-chain amino acid aminotransferase: Bcat (123502675).
- (S)-3-Methyl-2-oxopentanoic acid => L-Isoleucine. L-Isoleucine + 2-Oxoglutarate <=> (S)-3-Methyl-2-oxopentanoic acid + L-Glutamate (R02199, EC 2.6.1.42). Catalysed by branched-chain amino acid aminotransferase: Bcat.
- L-Threonine => 2-Oxobutanoate. L-Threonine <=> 2-Oxobutanoate + Ammonia (R00996, EC 4.3.1.19). Catalysed by L-serine/L-threonine ammonia-lyase: 123515914.
- L-Leucine <=> 4-Methyl-2-oxopentanoate. L-Leucine + 2-Oxoglutarate <=> 4-Methyl-2-oxopentanoate + L-Glutamate (R01090, EC 2.6.1.42). Catalysed by branched-chain amino acid aminotransferase: Bcat.
